D-tagatose 6-phosphate degradation in Desulfosporosinus fructosivorans

Class: Carbohydrate metabolism. Proteins placed by automatic annotation (unreviewed entries).

Sub-pathway: D-glyceraldehyde 3-phosphate and glycerone phosphate from D-tagatose 6-phosphate
Step 1 of 2: tagatose-6-phosphate kinase (EC 2.7.1.144). Genes: pfkB (E4K67_28625, A0A4Z0QWQ6), pfkB (E4K67_02345, A0A4Z0RAH8)
  D-tagatofuranose 6-phosphate + ATP = D-tagatofuranose 1,6-bisphosphate + ADP + H(+) [RHEA:12420]
